Chloroalkane and chloroalkene degradation in Candida orthopsilosis (strain 90-125)
Subsystem of Path2Models BMID000000142508, a genome-scale metabolic model of Candida orthopsilosis (strain 90-125). It holds 2 reactions and 5 genes.
The model assigns no subsystems; reactions are grouped by the KEGG pathway of their KEGG reaction, so a group may be only a fragment of its pathway. Arrows are two-way because the pipeline did not curate directions.

reaction | equation | compartment | EC | gene rule | PMID
MNXR15972_i: trans-3-Chloro-2-propene-1-ol:NAD+ oxidoreductase | H(+) + NADH(2-) + trans-3-Chloroallyl aldehyde <=> 3-chloroprop-2-en-1-ol + NAD(+) | intracellular | 1.1.1.1 | ADH5 [CORT_0A01030] or ADH2 [CORT_0A04760] or CORT_0B05040 or FDH3 [CORT_0D00640] or ADH1 [CORT_0F01670] | -
MNXR15973_i: cis-3-chloro-2-propene-1-ol:NAD+ oxidoreductase | H(+) + NADH(2-) + cis-3-Chloroallyl aldehyde <=> cis-3-chloroprop-2-en-1-ol + NAD(+) | intracellular | 1.1.1.1 | ADH5 [CORT_0A01030] or ADH2 [CORT_0A04760] or CORT_0B05040 or FDH3 [CORT_0D00640] or ADH1 [CORT_0F01670] | -